Central Metabolism in Dethiosulfovibrio salsuginis USBA 82
Subsystem of EMBL GEMs Dethiosulfovibrio salsuginis USBA 82, a genome-scale metabolic model of Dethiosulfovibrio salsuginis USBA 82. It holds 3 reactions and 4 genes.
The model file names no subsystems; reactions are grouped by the subsystem or pathway that their identifiers have in BiGG, VMH, KEGG or MetaCyc, so a group may be only a fragment of its pathway.

- Butanoyl-CoA <=> Isobutyryl-CoA in the cytosol. Isobutyryl-CoA mutase (EC 5.4.99.13), encoded by WP_085543389.1 and WP_085543390.1.
- Myo-Inositol + Nicotinamide adenine dinucleotide => H+ + Nicotinamide adenine dinucleotide - reduced + 2-Inosose in the cytosol. Inositol 2-dehydrogenase (EC 1.1.1.18), encoded by WP_085543835.1.
- ATP + Phosphate + Pyruvate => AMP + H+ + Phosphoenolpyruvate + Diphosphate in the cytosol. Pyruvate,phosphate dikinase. (EC 2.7.9.1), encoded by WP_085543718.1.

Genes: WP_085543389.1, WP_085543390.1, WP_085543835.1, WP_085543718.1